DUMP biosynthesis in Paenibacillus sabinae T27

Class: Pyrimidine metabolism. Proteins placed by automatic annotation (unreviewed entries).

Sub-pathway: dUMP from dCTP (dUTP route)
Step 2 of 2: dUTP diphosphatase (EC 3.6.1.23). Genes: dut (PSAB_14505, X4ZMG9)
  dUTP + H2O = dUMP + diphosphate + H(+) [RHEA:10248]
